Tyrosine metabolism in Kluyveromyces marxianus
Subsystem of ecModel (Yeast-Species-GEMs, ec_Kluyveromyces_marxianus_GEM), a genome-scale metabolic model of Kluyveromyces marxianus. It holds 44 reactions and 18 genes.

reaction | equation | compartment | EC | gene rule | PMID
r_0165: mitochondrial alcohol dehydrogenase | acetaldehyde + H+ + NADH => ethanol + NAD | mitochondrion | 1.1.1.1 | ADH3 [W0TG45_KLUMD] | -
r_0167: aldehyde dehydrogenase (2-methylbutanol, NAD) | 2-methylbutanal + H+ + NADH => 2-methylbutanol + NAD | mitochondrion | 1.1.1.1 | ADH3 [W0TG45_KLUMD] | -
r_0170: aldehyde dehydrogenase (2-phenylethanol, NAD) | H+ + NADH + phenylacetaldehyde => 2-phenylethanol + NAD | mitochondrion | 1.1.1.1 | ADH3 [W0TG45_KLUMD] | -
r_0172: aldehyde dehydrogenase (3-aminopropanal, NAD) | 3-aminopropanal + H2O + NAD => beta-alanine + 2 H+ + NADH | cytoplasm | 1.2.1.3 | HFD1 [W0T710_KLUMD] or ALD3 [YMR169C] or ALD2 [W0T8I5_KLUMD] | -
r_0180: aldehyde dehydrogenase (isoamyl alcohol, NAD) | 3-methylbutanal + H+ + NADH => isoamylol + NAD | mitochondrion | 1.1.1.1 | ADH3 [W0TG45_KLUMD] | -
r_0183: aldehyde dehydrogenase (isobutyl alcohol, NAD) | H+ + isobutyraldehyde + NADH => isobutanol + NAD | mitochondrion | 1.1.1.1 | ADH3 [W0TG45_KLUMD] | -
r_0185: aldehyde dehydrogenase (phenylacetaldehyde, NAD) | H2O + NAD + phenylacetaldehyde => 2 H+ + NADH + phenylacetic acid | cytoplasm | 1.2.1.3 | ALD3 [YMR169C] or ALD2 [W0T8I5_KLUMD] | -
r_0187: aldehyde dehydrogenase (tryptophol, NAD) | H+ + indol-3-ylacetaldehyde + NADH => NAD + tryptophol | mitochondrion | 1.1.1.1 | ADH3 [W0TG45_KLUMD] | -
r_0166No1: aldehyde dehydrogenase (2-methylbutanol, NAD) (No1) | 2-methylbutanal + H+ + NADH + 8.0515e-06 prot_W0TFU0 => 2-methylbutanol + NAD | cytoplasm | - | SFA1 [W0TFU0_KLUMD] | -
r_0169No1: aldehyde dehydrogenase (2-phenylethanol, NAD) (No1) | H+ + NADH + phenylacetaldehyde + 8.0515e-06 prot_W0TFU0 => 2-phenylethanol + NAD | cytoplasm | - | SFA1 [W0TFU0_KLUMD] | -
r_0179No1: aldehyde dehydrogenase (isoamyl alcohol, NAD) (No1) | 3-methylbutanal + H+ + NADH + 8.0515e-06 prot_W0TFU0 => isoamylol + NAD | cytoplasm | - | SFA1 [W0TFU0_KLUMD] | -
r_0182No1: aldehyde dehydrogenase (isobutyl alcohol, NAD) (No1) | H+ + isobutyraldehyde + NADH + 8.0515e-06 prot_W0TFU0 => isobutanol + NAD | cytoplasm | - | SFA1 [W0TFU0_KLUMD] | -
r_0186No1: aldehyde dehydrogenase (tryptophol, NAD) (No1) | H+ + indol-3-ylacetaldehyde + NADH + 8.0515e-06 prot_W0TFU0 => NAD + tryptophol | cytoplasm | - | SFA1 [W0TFU0_KLUMD] | -
r_0443No1: formaldehyde dehydrogenase (No1) | formaldehyde + glutathione + NAD + 0.0010404 prot_W0TFU0 => H+ + NADH + S-formylglutathione | cytoplasm | - | SFA1 [W0TFU0_KLUMD] | -
r_1023No1: succinate-semialdehyde dehydrogenase (NADP) (No1) | H2O + NADP(+) + succinic semialdehyde + 1.2291e-05 prot_W0TF38 => 2 H+ + NADPH + succinate | cytoplasm | - | UGA2 [W0TF38_KLUMD] | -
r_0018: 2-aminoadipate transaminase | 2-oxoadipic acid + L-glutamate => 2-oxoglutarate + L-2-aminoadipate | cytoplasm | 2.6.1.39, 2.6.1.57, 2.6.1.7 | YER152C [W0T9X1_KLUMD] or ARO8 [W0T517_KLUMD] or BNA3 [W0TD28_KLUMD] | -
r_0681: L-erythro-4-hydroxyglutamate:2-oxoglutarate aminotransferase | 2-oxoglutarate + erythro-4-hydroxy-L-glutamic acid => 4-hydroxy-2-oxoglutarate + L-glutamate | cytoplasm | 2.6.1.1 | AAT2 [W0T8Z5_KLUMD] | -
r_0538: histidinol-phosphate transaminase | 3-(imidazol-4-yl)-2-oxopropyl dihydrogen phosphate + L-glutamate => 2-oxoglutarate + L-histidinol phosphate | cytoplasm | 2.6.1.9 | HIS5 [W0TI35_KLUMD] | -
r_0851: phenylalanine transaminase | 2-oxoglutarate + L-phenylalanine => keto-phenylpyruvate + L-glutamate | cytoplasm | 2.6.1.39, 2.6.1.57 | ARO8 [W0T517_KLUMD] | -
r_2118: tryptophan transaminase | keto-phenylpyruvate + L-tryptophan => indole-3-pyruvate + L-phenylalanine | cytoplasm | 2.6.1.57, 2.6.1.7 | ARO9 [W0THV6_KLUMD] | -
r_2117: phenylalanine transaminase | L-phenylalanine + pyruvate => keto-phenylpyruvate + L-alanine | cytoplasm | 2.6.1.57, 2.6.1.7 | ARO9 [W0THV6_KLUMD] | -
r_0851_REV: phenylalanine transaminase (reversible) | keto-phenylpyruvate + L-glutamate => 2-oxoglutarate + L-phenylalanine | cytoplasm | 2.6.1.39, 2.6.1.57 | ARO8 [W0T517_KLUMD] | -
r_1056: tryptophan transaminase | 2-oxoglutarate + L-tryptophan => indole-3-pyruvate + L-glutamate | cytoplasm | 2.6.1.39, 2.6.1.57 | ARO8 [W0T517_KLUMD] | -
r_1063: tyrosine transaminase | 3-(4-hydroxyphenyl)pyruvate + L-glutamate => 2-oxoglutarate + L-tyrosine | cytoplasm | 2.6.1.39, 2.6.1.57 | ARO8 [W0T517_KLUMD] | -
r_0018_REV: 2-aminoadipate transaminase (reversible) | 2-oxoglutarate + L-2-aminoadipate => 2-oxoadipic acid + L-glutamate | cytoplasm | 2.6.1.39, 2.6.1.57, 2.6.1.7 | YER152C [W0T9X1_KLUMD] or ARO8 [W0T517_KLUMD] or BNA3 [W0TD28_KLUMD] | -
arm_r_0216_REV: aspartate transaminase (reversible) (arm) | L-glutamate + oxaloacetate => pmet_r_0216_REV | cytoplasm | - | AAT2 [W0T8Z5_KLUMD] or AAT1 [W0T718_KLUMD] | -
r_0216_REVNo1: aspartate transaminase (reversible) (No1) | 4.8393e-07 prot_W0T8Z5 + pmet_r_0216_REV => 2-oxoglutarate + L-aspartate | cytoplasm | - | AAT2 [W0T8Z5_KLUMD] | -
r_1063_REV: tyrosine transaminase (reversible) | 2-oxoglutarate + L-tyrosine => 3-(4-hydroxyphenyl)pyruvate + L-glutamate | cytoplasm | 2.6.1.39, 2.6.1.57 | ARO8 [W0T517_KLUMD] | -
r_2119: tyrosine transaminase | 3-(4-hydroxyphenyl)pyruvate + L-alanine => L-tyrosine + pyruvate | cytoplasm | 2.6.1.57, 2.6.1.7 | ARO9 [W0THV6_KLUMD] | -
r_2119_REV: tyrosine transaminase (reversible) | L-tyrosine + pyruvate => 3-(4-hydroxyphenyl)pyruvate + L-alanine | cytoplasm | 2.6.1.57, 2.6.1.7 | ARO9 [W0THV6_KLUMD] | -
r_2117_REV: phenylalanine transaminase (reversible) | keto-phenylpyruvate + L-alanine => L-phenylalanine + pyruvate | cytoplasm | 2.6.1.57, 2.6.1.7 | ARO9 [W0THV6_KLUMD] | -
arm_r_0216: aspartate transaminase (arm) | 2-oxoglutarate + L-aspartate => pmet_r_0216 | cytoplasm | - | AAT2 [W0T8Z5_KLUMD] or AAT1 [W0T718_KLUMD] | -
r_0216No1: aspartate transaminase (No1) | pmet_r_0216 + 8.6266e-07 prot_W0T8Z5 => L-glutamate + oxaloacetate | cytoplasm | - | AAT2 [W0T8Z5_KLUMD] | -
r_0216No2: aspartate transaminase (No2) | pmet_r_0216 + 8.6266e-07 prot_W0T718 => L-glutamate + oxaloacetate | cytoplasm | - | AAT1 [W0T718_KLUMD] | -
r_0216_REVNo2: aspartate transaminase (reversible) (No2) | 4.8393e-07 prot_W0T718 + pmet_r_0216_REV => 2-oxoglutarate + L-aspartate | cytoplasm | - | AAT1 [W0T718_KLUMD] | -
r_0163: alcohol dehydrogenase (ethanol to acetaldehyde) | ethanol + NAD => acetaldehyde + H+ + NADH | cytoplasm | 1.1.1.1 | ADH2 [YMR303C] | -
r_2115: alcohol dehydrogenase, (acetaldehyde to ethanol) | acetaldehyde + H+ + NADH => ethanol + NAD | cytoplasm | 1.1.1.1 | ADH5 [YBR145W] or ADH1 [YOL086C] | -
r_2116: acetaldehyde dehydrogenase | acetaldehyde + H2O + NAD => acetate + H+ + NADH | cytoplasm | 1.2.1.3 | HFD1 [W0T710_KLUMD] or ALD2 [W0T8I5_KLUMD] or ALD5 [W0TCX8_KLUMD] or ALD4 [YOR374W] | -
r_0218: aspartate transaminase | 2-oxoglutarate + L-aspartate => L-glutamate + oxaloacetate | peroxisome | 2.6.1.1 | AAT2 [W0T8Z5_KLUMD] | -
r_1065: tyrosine transaminase | 3-(4-hydroxyphenyl)pyruvate + L-glutamate => 2-oxoglutarate + L-tyrosine | peroxisome | 2.6.1.1 | AAT2 [W0T8Z5_KLUMD] | -
r_0683: L-erythro-4-hydroxyglutamate:2-oxoglutarate aminotransferase | 2-oxoglutarate + erythro-4-hydroxy-L-glutamic acid => 4-hydroxy-2-oxoglutarate + L-glutamate | peroxisome | 2.6.1.1 | AAT2 [W0T8Z5_KLUMD] | -
r_0218_REV: aspartate transaminase (reversible) | L-glutamate + oxaloacetate => 2-oxoglutarate + L-aspartate | peroxisome | 2.6.1.1 | AAT2 [W0T8Z5_KLUMD] | -
r_0217No1: aspartate transaminase (No1) | L-glutamate [mitochondrion] + oxaloacetate [mitochondrion] + 4.8393e-07 prot_W0T718 [cytoplasm] => 2-oxoglutarate [mitochondrion] + L-aspartate [mitochondrion] | several | - | AAT1 [W0T718_KLUMD] | -
r_0682No1: L-erythro-4-hydroxyglutamate:2-oxoglutarate aminotransferase (No1) | 2-oxoglutarate [mitochondrion] + erythro-4-hydroxy-L-glutamic acid [mitochondrion] + 8.6266e-07 prot_W0T718 [cytoplasm] => 4-hydroxy-2-oxoglutarate [mitochondrion] + L-glutamate [mitochondrion] | several | - | AAT1 [W0T718_KLUMD] | -